Protein lipoylation via endogenous pathway in Myroides pelagicus

Class: Protein modification. Proteins placed by automatic annotation (unreviewed entries).

Sub-pathway: protein N(6)-(lipoyl)lysine from octanoyl-[acyl-carrier-protein]
Step 1 of 2: lipoyl(octanoyl) transferase (EC 2.3.1.181). Genes: lipB (GJV77_11630, A0A7K1GP41)
  octanoyl-[ACP] + L-lysyl-[protein] = N(6)-octanoyl-L-lysyl-[protein] + holo-[ACP] + H(+) [RHEA:17665]
Step 2 of 2: lipoyl synthase (EC 2.8.1.8). Genes: lipA (GJV77_07650, A0A7K1GLU4)
  [[Fe-S] cluster scaffold protein carrying a second [4Fe-4S](2+) cluster] + N(6)-octanoyl-L-lysyl-[protein] + 2 oxidized [2Fe-2S]-[ferredoxin] + 2 S-adenosyl-L-methionine + 4 H(+) = [[Fe-S] cluster scaffold protein] + N(6)-[(R)-dihydrolipoyl]-L-lysyl-[protein] + 4 Fe(3+) + 2 hydrogen sulfide + 2 5'-deoxyadenosine + 2 L-methionine + 2 reduced [2Fe-2S]-[ferredoxin] [RHEA:16585]
